A KEGG organism pathway
Organism: Halovivax ruber (Prokaryotes > Archaea > Methanobacteriota > Halovivax)
Derived from the reference map by orthology, which does not show that the pathway is active here.

Reaction sequence 1 (genes listed for only part of it):
1. L-Glutamate => L-Glutamyl-tRNA(Glu). tRNA(Glu) + L-Glutamate + ATP <=> L-Glutamyl-tRNA(Glu) + Diphosphate + AMP (R05578, EC 6.1.1.17). Catalysed by glutamyl-tRNA synthetase: Halru_1735.
2. L-Glutamyl-tRNA(Glu) => (S)-4-Amino-5-oxopentanoate. L-Glutamyl-tRNA(Glu) + NADPH + H+ <=> (S)-4-Amino-5-oxopentanoate + tRNA(Glu) + NADP+ (R04109, EC 1.2.1.70). Catalysed by glutamyl-tRNA reductase: Halru_2197.
3. (S)-4-Amino-5-oxopentanoate => 5-Aminolevulinate. 5-Aminolevulinate <=> (S)-4-Amino-5-oxopentanoate (R02272, EC 5.4.3.8). Catalysed by glutamate-1-semialdehyde 2,1-aminomutase: Halru_3081.
4. 5-Aminolevulinate => Porphobilinogen. 2 5-Aminolevulinate <=> Porphobilinogen + 2 H2O (R00036, EC 4.2.1.24). Catalysed by porphobilinogen synthase: Halru_3079.
5. Porphobilinogen => Hydroxymethylbilane. 4 Porphobilinogen + H2O <=> Hydroxymethylbilane + 4 Ammonia (R00084, EC 2.5.1.61). Catalysed by hydroxymethylbilane synthase: Halru_3085.
6. Hydroxymethylbilane => Uroporphyrinogen III. Hydroxymethylbilane <=> Uroporphyrinogen III + H2O (R03165, EC 4.2.1.75). Catalysed by uroporphyrinogen-III synthase: Halru_3086.
7. Uroporphyrinogen III => Coproporphyrinogen III. Uroporphyrinogen III <=> Coproporphyrinogen III + 4 CO2 (R03197, EC 4.1.1.37). Catalysed by uroporphyrinogen decarboxylase: Halru_2943.
8. Coproporphyrinogen III => Protoporphyrinogen IX. Reaction R03220 or R06895. No gene is listed for this step.
9. Protoporphyrinogen IX => Protoporphyrin. Protoporphyrinogen IX + 3 Oxygen <=> Protoporphyrin + 3 Hydrogen peroxide (R03222, EC 1.3.3.4). Catalysed by protoporphyrinogen/coproporphyrinogen III oxidase: Halru_2941. Alternatively: Protoporphyrinogen IX + 3 Quinone <=> Protoporphyrin + 3 Hydroquinone (R09489, EC 1.3.5.3). Catalysed by menaquinone-dependent protoporphyrinogen oxidase: Halru_0890, Halru_2443.
10. Protoporphyrin => Heme. Protoporphyrin + Fe2+ <=> Heme + 2 H+ (R00310, EC 4.98.1.1). Catalysed by protoporphyrin/coproporphyrin ferrochelatase: Halru_2942.

Reaction sequence 2:
1. L-Glutamyl-tRNA(Glu) => (S)-4-Amino-5-oxopentanoate. Reaction R04109 (Halru_2197), as in step 2 of reaction sequence 1.
2. (S)-4-Amino-5-oxopentanoate => 5-Aminolevulinate. Reaction R02272 (Halru_3081), as in step 3 of reaction sequence 1.
3. 5-Aminolevulinate => Porphobilinogen. Reaction R00036 (Halru_3079), as in step 4 of reaction sequence 1.
4. Porphobilinogen => Hydroxymethylbilane. Reaction R00084 (Halru_3085), as in step 5 of reaction sequence 1.
5. Hydroxymethylbilane => Uroporphyrinogen III. Reaction R03165 (Halru_3086), as in step 6 of reaction sequence 1.
6. Uroporphyrinogen III => Coproporphyrinogen III. Reaction R03197 (Halru_2943), as in step 7 of reaction sequence 1.
7. Coproporphyrinogen III => Coproporphyrin III. Coproporphyrinogen III + 3 Oxygen <=> Coproporphyrin III + 3 Hydrogen peroxide (R04178, EC 1.3.3.15). Catalysed by protoporphyrinogen/coproporphyrinogen III oxidase: Halru_2941.
8. Coproporphyrin III => Fe-coproporphyrin III. Fe-coproporphyrin III + 2 H+ <=> Coproporphyrin III + Fe2+ (R11329, EC 4.99.1.9). Catalysed by protoporphyrin/coproporphyrin ferrochelatase: Halru_2942.
9. Fe-coproporphyrin III => Heme. Fe-coproporphyrin III + 2 Hydrogen peroxide <=> Heme + 2 CO2 + 4 H2O (R11522, EC 1.3.98.5). Catalysed by hydrogen peroxide-dependent heme synthase: Halru_2776.

Reaction sequence 3 (genes listed for only part of it):
1. Cob(II)yrinate a,c diamide => Adenosyl cobyrinate a,c diamide. 2 ATP + 2 Cob(II)yrinate a,c diamide + [Reduced NADPH---hemoprotein reductase] <=> 2 Triphosphate + 2 Adenosyl cobyrinate a,c diamide + [Oxidized NADPH---hemoprotein reductase] (R12184, EC 2.5.1.17). Catalysed by cob(I)alamin adenosyltransferase: Halru_1652; cob(I)alamin adenosyltransferase: Halru_1519.
2. Adenosyl cobyrinate a,c diamide => Adenosyl cobyrinate hexaamide. Adenosyl cobyrinate a,c diamide + 4 L-Glutamine + 4 ATP + 4 H2O <=> Adenosyl cobyrinate hexaamide + 4 L-Glutamate + 4 Orthophosphate + 4 ADP (R05225, EC 6.3.5.10). Catalysed by adenosylcobyric acid synthase: Halru_1522.
3. Adenosyl cobyrinate hexaamide => Adenosyl cobinamide. ATP + Adenosyl cobyrinate hexaamide + (R)-1-Aminopropan-2-ol <=> ADP + Orthophosphate + Adenosyl cobinamide (R07302, EC 6.3.1.10). Catalysed by adenosylcobinamide-phosphate synthase: Halru_2353.
4. Adenosyl cobinamide => Adenosyl cobinamide phosphate. Reaction R05221 or R06558. No gene is listed for this step.
* Alternative to steps 3-4: Adenosyl cobyrinate hexaamide => Adenosyl cobinamide phosphate. Adenosyl cobyrinate hexaamide + D-1-Aminopropan-2-ol O-phosphate + ATP <=> Adenosyl cobinamide phosphate + ADP + Orthophosphate (R06529, EC 6.3.1.10). Catalysed by adenosylcobinamide-phosphate synthase: Halru_2353.
5. Adenosyl cobinamide phosphate => Adenosine-GDP-cobinamide. Adenosyl cobinamide phosphate + GTP <=> Adenosine-GDP-cobinamide + Diphosphate (R05222, EC 2.7.7.62). Catalysed by adenosylcobinamide-phosphate guanylyltransferase: Halru_2355.
6. New starting compound: Dimethylbenzimidazole => N1-(5-Phospho-alpha-D-ribosyl)-5,6-dimethylbenzimidazole. Reaction R04148. No gene is listed for this step.
7. N1-(5-Phospho-alpha-D-ribosyl)-5,6-dimethylbenzimidazole => alpha-Ribazole. Reaction R04594. No gene is listed for this step.
8. Adenosine-GDP-cobinamide + alpha-Ribazole => Cobamide coenzyme. Cobamide coenzyme + GMP <=> Adenosine-GDP-cobinamide + alpha-Ribazole (R05223, EC 2.7.8.26). Catalysed by adenosylcobinamide-GDP ribazoletransferase: Halru_2354.

Further reactions:
* Cobyrinate => Cob(II)yrinate a,c diamide. Cobyrinate + 2 L-Glutamine + 2 ATP + 2 H2O <=> Cob(II)yrinate a,c diamide + 2 L-Glutamate + 2 ADP + 2 Orthophosphate (R05815, EC 6.3.5.11). Catalysed by cobyrinic acid a,c-diamide synthase: Halru_0647.
* Hydrogenobyrinate => Hydrogenobyrinate a,c diamide. Hydrogenobyrinate + 2 L-Glutamine + 2 ATP + 2 H2O <=> Hydrogenobyrinate a,c diamide + 2 Orthophosphate + 2 L-Glutamate + 2 ADP (R05224, EC 6.3.5.9). Catalysed by cobyrinic acid a,c-diamide synthase: Halru_0647.
* Fe-coproporphyrin III => Heme. Fe-coproporphyrin III + 2 S-Adenosyl-L-methionine <=> Heme + 2 CO2 + 2 5'-Deoxyadenosine + 2 L-Methionine (R12002, EC 1.3.98.6). Catalysed by AdoMet-dependent heme synthase: Halru_2990.
* Cob(I)yrinate a,c diamide => Adenosyl cobyrinate a,c diamide. Cob(I)yrinate a,c diamide + ATP <=> Adenosyl cobyrinate a,c diamide + Triphosphate (R05220, EC 2.5.1.17). Catalysed by cob(I)alamin adenosyltransferase: Halru_1652; cob(I)alamin adenosyltransferase: Halru_1519.
* Uroporphyrinogen I => Coproporphyrinogen I. Uroporphyrinogen I <=> Coproporphyrinogen I + 4 CO2 (R04972, EC 4.1.1.37). Catalysed by uroporphyrinogen decarboxylase: Halru_2943.
* Heme => Heme O. Heme + H2O + trans,trans-Farnesyl diphosphate <=> Heme O + Diphosphate (R07411, EC 2.5.1.141). Catalysed by heme o synthase: Halru_1249, Halru_2889.
* Heme O => Heme A. Heme O + H2O + 2 Acceptor <=> Heme A + 2 Reduced acceptor (R07412, EC 1.17.99.9). Catalysed by heme a synthase: Halru_1424.
* Adenosyl cobinamide => Adenosyl cobyrinate hexaamide. Adenosyl cobyrinate hexaamide + (R)-1-Aminopropan-2-ol <=> Adenosyl cobinamide + H2O (R05226, EC 3.5.1.90). Catalysed by adenosylcobinamide hydrolase: Halru_2358.
* Cob(I)alamin => Cobamide coenzyme. ATP + Cob(I)alamin <=> Triphosphate + Cobamide coenzyme (R01492, EC 2.5.1.17). Catalysed by cob(I)alamin adenosyltransferase: Halru_1652; cob(I)alamin adenosyltransferase: Halru_1519.
* L-Threonine O-3-phosphate => D-1-Aminopropan-2-ol O-phosphate. L-Threonine O-3-phosphate <=> D-1-Aminopropan-2-ol O-phosphate + CO2 (R06530, EC 4.1.1.81). Catalysed by threonine-phosphate decarboxylase: Halru_2357.
* Cobinamide => Adenosyl cobinamide. ATP + Cobinamide <=> Triphosphate + Adenosyl cobinamide (R07268, EC 2.5.1.17). Catalysed by cob(I)alamin adenosyltransferase: Halru_1652; cob(I)alamin adenosyltransferase: Halru_1519.

This pathway is Porphyrin metabolism - Halovivax ruber.
KEGG pathway hru00860
Class: Metabolism > Metabolism of cofactors and vitamins

Porphyrins are a group of chemical compounds with the backbone ring structure consisting of four linked pyrrole units. Metal complexes of porphyrins, as well as those of corrinoids with the one-carbon shorter ring structure, play important biological roles. They include iron-containing heme, magnesium-containing chlorophyll, nickel-containing coenzyme F430 and cobalt-containing cobamide (such as vitamin B12 coenzyme) as shown in this map.
